Fe-Mo cofactor biosynthesis in Clostridium kluyveri DSM 555

Class: Cofactor biosynthesis. Proteins placed by automatic annotation (unreviewed entries).

Other members. Genes: nifB (CKL_3075, A5N1T7), nifE3 (CKL_3076, A5N1T8), nifB1 (CKL_1036, A5N6Z7), nifB2 (CKL_1749, A5N910)
